Nitrate reduction (assimilation) in Geobacillus zalihae

Class: Nitrogen metabolism. Proteins placed by automatic annotation (unreviewed entries).

Other members. Genes: IC807_05515 (A0A7H1RXU5)
